Pathway: Aminobenzoate degradation - Peteryoungia desertarenae
KEGG pathway pdes00627
Organism: Peteryoungia desertarenae (Prokaryotes > Bacteria > Alphaproteobacteria > Peteryoungia)
Projected from a reference pathway through KEGG orthologs, so not all of it need apply to this organism.
Only part of this genome's gene assignments is listed here.
Class: Metabolism > Xenobiotics biodegradation and metabolism

[Reactions]
- Vanillate => 3,4-Dihydroxybenzoate. Vanillate + Oxygen + NADH + H+ <=> 3,4-Dihydroxybenzoate + NAD+ + H2O + Formaldehyde (R05274, EC 1.14.13.82). Catalysed by vanillate monooxygenase: FE840_020065; vanillate monooxygenase ferredoxin subunit: FE840_020055.
- Links Ferulate and Feruloyl-CoA. Ferulate + CoA + ATP <=> Feruloyl-CoA + Products of ATP breakdown (R05744, EC 6.2.1.34). Catalysed by trans-feruloyl-CoA synthase: FE840_020145.
- Crotonoyl-CoA => (S)-3-Hydroxybutanoyl-CoA. (S)-3-Hydroxybutanoyl-CoA <=> Crotonoyl-CoA + H2O (R03026, EC 4.2.1.17). Catalysed by enoyl-CoA hydratase: FE840_006275.
- Benzamide => Benzoate. Benzamide + H2O <=> Benzoate + Ammonia (R05590, EC 3.5.1.4). Catalysed by amidase: FE840_010430, FE840_015975, FE840_019120.
